Protoporphyrin-IX biosynthesis in Bacillus tequilensis

Class: Porphyrin-containing compound metabolism. Proteins placed by automatic annotation (unreviewed entries).

Sub-pathway: 5-aminolevulinate from L-glutamyl-tRNA(Glu)
Step 1 of 2: glutamyl-tRNA reductase (EC 1.2.1.70). Genes: hemA (G4P54_14355, A0A6H0WK03)
  (S)-4-amino-5-oxopentanoate + tRNA(Glu) + NADP(+) = L-glutamyl-tRNA(Glu) + NADPH + H(+) [RHEA:12344]
Step 2 of 2: glutamate-1-semialdehyde 2,1-aminomutase (EC 5.4.3.8). Genes: hemL (G4P54_04550, A0A6H0WIN4), hemL (G4P54_14330, A0A6H0WMZ3)
  (S)-4-amino-5-oxopentanoate = 5-aminolevulinate [RHEA:14265]

Sub-pathway: coproporphyrinogen-III from 5-aminolevulinate
Step 1 of 4: porphobilinogen synthase (EC 4.2.1.24). Genes: hemB (G4P54_14335, A0A6H0WL05)
  2 5-aminolevulinate = porphobilinogen + 2 H2O + H(+) [RHEA:24064]
Step 3 of 4: uroporphyrinogen-III synthase (EC 4.2.1.75). Genes: G4P54_14340 (A0A6H0WLQ6)
  hydroxymethylbilane = uroporphyrinogen III + H2O [RHEA:18965]
Step 4 of 4: uroporphyrinogen decarboxylase (EC 4.1.1.37). Genes: hemE (G4P54_05375, A0A6H0WFE3)
  uroporphyrinogen III + 4 H(+) = coproporphyrinogen III + 4 CO2 [RHEA:19865]
